Organism: Jiella pacifica. Proteins placed by automatic annotation (unreviewed entries).

Sub-pathway: sulfite from sulfate
Step 1 of 3: sulfate adenylyltransferase (EC 2.7.7.4). Genes: cysD (GTK09_10770, A0A6N9T0M4), cysD (GTK09_05190, A0A6N9T4C5)
  sulfate + ATP + H(+) = adenosine 5'-phosphosulfate + diphosphate [RHEA:18133]
Step 1 of 3: sulfate adenylyltransferase (EC 2.7.7.4); adenylyl-sulfate kinase (EC 2.7.1.25). Genes: cysN (GTK09_05185, A0A6N9SXK7), cysN (GTK09_10775, A0A6N9T0R2)
  sulfate + ATP + H(+) = adenosine 5'-phosphosulfate + diphosphate [RHEA:18133]
  adenosine 5'-phosphosulfate + ATP = 3'-phosphoadenylyl sulfate + ADP + H(+) [RHEA:24152]

Pathway: hydrogen sulfide biosynthesis (sulfur metabolism) in Jiella pacifica.
